2763667.3 (emmamglass/ProbioticsAndWomensHealth): Methane metabolism
Organism: Wansuia hejianensis
12 reactions and 36 genes.
The model file names no subsystems; reactions are grouped by the subsystem or pathway that their identifiers have in BiGG, VMH, KEGG or MetaCyc, so a group may be only a fragment of its pathway.
The model names genes by KEGG entries, such as dor:Desor_2732. These are probably homologs, not this organism's own genes.

- (CH3)3N + CoM <=> (CH3)2NH + Methyl CoM in the cytosol. R09124 (EC 2.1.1.-), encoded by dor:Desor_2732 or mls:MSLAZ_0287 or emt:CPZ25_013580 or mas:Mahau_2672 or taz:TREAZ_1481 or dhd:Dhaf_1730 or ttf:THTE_3705 or bpro:PMF13cell1_03820.
- (CH3)2NH + CoM <=> Methanamine + Methyl CoM in the cytosol. dimethylamine:5-hydroxybenzimidazolylcobamide Co-methyltransferase (EC 2.1.1.249), encoded by cba:CLB_1518 or mas:Mahau_2672 or taz:TREAZ_1481 or tep:TepRe1_0294 or bpro:PMF13cell1_03818 or ttf:THTE_3705.
- Methanamine + CoM => NH3 + Methyl CoM in the cytosol. Monomethylamine:5-Hydroxybenzimidazolylcobamide Co-Methyltransferase (EC 2.1.1.248), encoded by mas:Mahau_2672 or taz:TREAZ_1481 or ttf:THTE_3705.
- L-Glutamate + Methanamine <=> N-Methyl-L-glutamate + NH3 in the cytosol. Methylamine:L-glutamate N-methyltransferase (EC 2.1.1.21), encoded by cad:Curi_c05380.
- Formylmethanofuran + H2O <=> Methanofuran + Formate in the cytosol. rxn07849 (EC 1.2.99.5), encoded by byl:A4V09_17810 or afg:AFULGI_00004370 or dat:HRM2_03480.
- NADP + Formate => NADPH + CO2 in the cytosol. Formate dehydrogenase (NADP+) (EC 1.17.1.10, 1.2.1.43), encoded by psel:GM415_12865 or dov:DSCO28_50930.
- Glycerone-phosphate + Glyceraldehyde3-phosphate <=> D-fructose-1,6-bisphosphate in the cytosol. Fructose-Bisphosphate Aldolase, Putative (EC 4.1.2.13), encoded by rob:CK5_21960 or pgm:PGRAT_23520 or bpro:PMF13cell1_00232 or bprl:CL2_16270 or cmiu:B1H56_08575.
- D-fructose-6-phosphate + ATP <=> D-fructose-1,6-bisphosphate + ADP + H+ in the cytosol. Phosphofructokinase (EC 2.7.1.11), encoded by bhan:CGC63_14790 or csci:HDCHBGLK_00366 or bpro:PMF13cell1_00586 or hsd:SD1D_2214 or bpro:PMF13cell1_03252 or byl:A4V09_16885.
- H2O + D-fructose-1,6-bisphosphate <=> Phosphate + D-fructose-6-phosphate in the cytosol. Fructose-1,6-Bisphosphatase, Putative / D-Fructose-1,6-Bisphosphate 1-Phosphohydrolase, Putative / Fbpase, Putative (EC 3.1.3.11), encoded by bpro:PMF13cell1_03388.
- CO2 + 3 H+ + Reducedferredoxin <=> H2O + CO + Oxidizedferredoxin in the cytosol. carbon-monoxide,water:ferredoxin oxidoreductase (EC 1.2.7.4), encoded by byl:A4V09_14840 or bpro:PMF13cell1_04285 or rgn:RGna_12250 or taz:TREAZ_1534.
- 5-Methyl-H4MPT + CoA + CO => H4MPT + Acetyl-CoA + H+ in the cytosol. Carbon Monoxide Dehydrogenase/Acetyl-Coa Synthase (Codh/Acs) (EC 1.2.7.4, 1.2.99.2, 2.1.1.-), encoded by bpro:PMF13cell1_04281 or bhan:CGC63_07965.
- L-Serine + H4MPT <=> 5,10-Methylenetetrahydromethanopterin + H2O + Glycine in the cytosol. 5,10-methylenetetrahydromethanopterin:glycine hydroxymethyltransferase (EC 2.1.2.-, 2.1.2.1), encoded by bpro:PMF13cell1_01759.